Pathway: beta-Lactam resistance - Pseudoxanthomonas japonensis
KEGG pathway pjp01501
Organism: Pseudoxanthomonas japonensis (Prokaryotes > Bacteria > other Gammaproteobacteria > Pseudoxanthomonas)
Projected from a reference pathway through KEGG orthologs, so not all of it need apply to this organism.
Only part of this genome's gene assignments is listed here.
Class: Human Diseases > Drug resistance: antimicrobial

Interactions and regulation (reference wiring, genes placed by orthology):
- Key: -> activation, -| inhibition, => induced expression, =| repressed expression, --- binding, -+- dissociation, ..> indirect effect, -/- lost interaction, ... state change.
- UDPMurNAc(oyl-L-Ala-D-gamma-Glu-L-Lys-D-Ala-D-Ala) -| LAG73_13510 [ampR]
- LAG73_13510 [ampR] =| LAG73_02395 [ampC]
- nagZ -| LAG73_13510 [ampR] (indirect effect)
- nagZ -| LAG73_01885 [blaI]/LAG73_11055 [blaI] (indirect effect)
- LAG73_01885 [blaI]/LAG73_11055 [blaI] =| bla
- LAG73_02395 [ampC] -| beta-Lactam antibiotics
- beta-Lactam antibiotics -| LAG73_01810 [mrcA]; LAG73_13765 [ftsI]; the complex of smeE group (smeE, LAG73_02060 [acrB], LAG73_06340 [acrB], LAG73_06350 [acrB], LAG73_08460 [acrB], LAG73_10895 [acrB]) + smeD group (smeD, LAG73_02055 [acrA], LAG73_06345 [acrA], LAG73_06355 [acrA], LAG73_08465 [acrA], LAG73_10890 [acrA]) + LAG73_14840 [tolC]/LAG73_18285 [oprM]
- beta-Lactam antibiotics -> LAG73_01890 [blaR1]/LAG73_04580 [blaR1]/LAG73_11050 [blaR1]
- LAG73_01890 [blaR1]/LAG73_04580 [blaR1]/LAG73_11050 [blaR1] -| LAG73_01885 [blaI]/LAG73_11055 [blaI]
- bla -| beta-Lactam antibiotics

Genes:
- nagZ (LAG73_10005): beta-N-acetylhexosaminidase [K01207; EC 3.2.1.52]
- LAG73_02395: beta-lactamase family protein [K01467; EC 3.5.2.6]
- LAG73_01885: BlaI\/MecI\/CopY family transcriptional regulator [K02171]
- LAG73_11055: BlaI\/MecI\/CopY family transcriptional regulator [K02171]
- LAG73_01890: TonB family protein [K02172]
- LAG73_04580: hypothetical protein [K02172]
- LAG73_11050: ankyrin repeat domain-containing protein [K02172]
- LAG73_02055: efflux RND transporter periplasmic adaptor subunit [K03585]
- LAG73_06345: efflux RND transporter periplasmic adaptor subunit [K03585]
- LAG73_06355: efflux RND transporter periplasmic adaptor subunit [K03585]
- LAG73_08465: efflux RND transporter periplasmic adaptor subunit [K03585]
- LAG73_10890: efflux RND transporter periplasmic adaptor subunit [K03585]
- smeD (LAG73_18275): multidrug efflux RND transporter periplasmic adaptor subunit SmeD [K03585]
- LAG73_13765: penicillin-binding protein 2 [K03587; EC 3.4.16.4]
- LAG73_01810: penicillin-binding protein 1A [K05366; EC 2.4.99.28, 3.4.16.4]
- LAG73_14840: TolC family outer membrane protein [K12340]
- bla (LAG73_13505): class A beta-lactamase [K17836; EC 3.5.2.6]
- bla (LAG73_06210): subclass B3 metallo-beta-lactamase [K17837; EC 3.5.2.6]
- bla (LAG73_17845): subclass B3 metallo-beta-lactamase [K17837; EC 3.5.2.6]
- LAG73_13510: LysR family transcriptional regulator [K17850]
- LAG73_02060: efflux RND transporter permease subunit [K18138]
- LAG73_06340: efflux RND transporter permease subunit [K18138]
- LAG73_06350: multidrug efflux RND transporter permease subunit [K18138]
- LAG73_08460: efflux RND transporter permease subunit [K18138]
- LAG73_10895: efflux RND transporter permease subunit [K18138]
- smeE (LAG73_18280): multidrug efflux RND transporter permease subunit SmeE [K18138]
- LAG73_18285: efflux transporter outer membrane subunit [K18139]

Modules complete in this genome:
- beta-Lactam resistance, Bla system (M00627)
